A KEGG organism pathway
Organism: Nocardiopsis akebiae (Prokaryotes > Bacteria > Actinomycetota > Nocardiopsis)
Genes are placed on KEGG's reference pathway by orthology. The organism may not use every step.

[Reaction sequence 1]
1. 3-Phospho-D-glycerate => 3-Phosphonooxypyruvate. 3-Phospho-D-glycerate + NAD+ <=> 3-Phosphonooxypyruvate + NADH + H+ (R01513, EC 1.1.1.95). Catalysed by D-3-phosphoglycerate dehydrogenase / 2-oxoglutarate reductase: serA (KGD83_24970).
2. 3-Phosphonooxypyruvate => O-Phospho-L-serine. O-Phospho-L-serine + 2-Oxoglutarate <=> 3-Phosphonooxypyruvate + L-Glutamate (R04173, EC 2.6.1.52). Catalysed by phosphoserine aminotransferase: KGD83_04395.
3. O-Phospho-L-serine => L-Serine. O-Phospho-L-serine + H2O <=> L-Serine + Orthophosphate (R00582, EC 3.1.3.3). Catalysed by phosphoserine phosphatase: serB (KGD83_28355).

[Reaction sequence 2]
1. 5-Amino-6-(1-D-ribitylamino)uracil => 5-Amino-5-(4-hydroxybenzyl)-6-(D-ribitylimino)-5,6-dihydrouracil. 5-Amino-6-(1-D-ribitylamino)uracil + L-Tyrosine + S-Adenosyl-L-methionine <=> 5-Amino-5-(4-hydroxybenzyl)-6-(D-ribitylimino)-5,6-dihydrouracil + Iminoglycine + L-Methionine + 5'-Deoxyadenosine (R12161, EC 2.5.1.147). Catalysed by FO synthase: KGD83_06355.
2. 5-Amino-5-(4-hydroxybenzyl)-6-(D-ribitylimino)-5,6-dihydrouracil => 7,8-Didemethyl-8-hydroxy-5-deazariboflavin. 5-Amino-5-(4-hydroxybenzyl)-6-(D-ribitylimino)-5,6-dihydrouracil + S-Adenosyl-L-methionine <=> 7,8-Didemethyl-8-hydroxy-5-deazariboflavin + Ammonia + L-Methionine + 5'-Deoxyadenosine (R12162, EC 4.3.1.32). Catalysed by FO synthase: KGD83_06355.
3. New starting compound: (2S)-2-Phospholactate => (2S)-Lactyl-2-diphospho-5'-guanosine. (2S)-2-Phospholactate + GTP <=> (2S)-Lactyl-2-diphospho-5'-guanosine + Diphosphate (R09397, EC 2.7.7.68). Catalysed by 2-phospho-L-lactate/phosphoenolpyruvate guanylyltransferase: cofC (KGD83_24885).
4. (2S)-Lactyl-2-diphospho-5'-guanosine + 7,8-Didemethyl-8-hydroxy-5-deazariboflavin => Coenzyme F420-0. 7,8-Didemethyl-8-hydroxy-5-deazariboflavin + (2S)-Lactyl-2-diphospho-5'-guanosine <=> Coenzyme F420-0 + GMP (R09398, EC 2.7.8.28). Catalysed by LPPG:FO 2-phospho-L-lactate transferase: KGD83_06375.
5. Coenzyme F420-0 => Coenzyme F420-1. Coenzyme F420-0 + GTP + L-Glutamate <=> Coenzyme F420-1 + GDP + Orthophosphate (R09399, EC 6.3.2.31). Catalysed by dehydro coenzyme F420 reductase / coenzyme F420-0:L-glutamate ligase / coenzyme F420-1:gamma-L-glutamate ligase: KGD83_06370.
6. Coenzyme F420-1 => Coenzyme F420. Coenzyme F420-1 + GTP + L-Glutamate <=> Coenzyme F420 + GDP + Orthophosphate (R09400, EC 6.3.2.34). Catalysed by dehydro coenzyme F420 reductase / coenzyme F420-0:L-glutamate ligase / coenzyme F420-1:gamma-L-glutamate ligase: KGD83_06370.

[Reaction sequence 3 (genes listed for only part of it)]
1. D-Ribulose 5-phosphate + Formaldehyde => D-arabino-Hex-3-ulose 6-phosphate. Reaction R05338. No gene is listed for this step.
2. D-arabino-Hex-3-ulose 6-phosphate => D-Fructose 6-phosphate. Reaction R05339. No gene is listed for this step.
3. D-Fructose 6-phosphate => D-Fructose 1,6-bisphosphate. ATP + D-Fructose 6-phosphate <=> ADP + D-Fructose 1,6-bisphosphate (R00756, EC 2.7.1.11). Catalysed by ATP-dependent phosphofructokinase / diphosphate-dependent phosphofructokinase: KGD83_10010.
4. D-Fructose 1,6-bisphosphate <=> D-Glyceraldehyde 3-phosphate. D-Fructose 1,6-bisphosphate <=> Glycerone phosphate + D-Glyceraldehyde 3-phosphate (R01068, EC 4.1.2.13). Catalysed by fructose-bisphosphate aldolase, class II: fbaA (KGD83_01990), KGD83_13800.

[Further reactions]
Glycine => L-Serine. 5,10-Methylenetetrahydrofolate + Glycine + H2O <=> Tetrahydrofolate + L-Serine (R00945, EC 2.1.2.1). Catalysed by glycine hydroxymethyltransferase: KGD83_23665.
2-Phospho-D-glycerate <=> Phosphoenolpyruvate. 2-Phospho-D-glycerate <=> Phosphoenolpyruvate + H2O (R00658, EC 4.2.1.11). Catalysed by enolase 1/2/3: eno (KGD83_25465).
Phosphoenolpyruvate => Oxaloacetate. Orthophosphate + Oxaloacetate <=> H2O + Phosphoenolpyruvate + CO2 (R00345, EC 4.1.1.31). Catalysed by phosphoenolpyruvate carboxylase: KGD83_05530.
Oxaloacetate => (S)-Malate. (S)-Malate + NAD+ <=> Oxaloacetate + NADH + H+ (R00342, EC 1.1.1.37). Catalysed by malate dehydrogenase: KGD83_21870.
Acetate <=> Acetyl phosphate. ATP + Acetate <=> ADP + Acetyl phosphate (R00315, EC 2.7.2.1). Catalysed by acetate kinase: KGD83_14565.
Acetate <=> Acetyl-CoA. ATP + Acetate + CoA <=> AMP + Diphosphate + Acetyl-CoA (R00235, EC 6.2.1.1). Catalysed by acetyl-CoA synthetase: KGD83_19375, KGD83_23640, acs (KGD83_00040), KGD83_14550.
(2R)-3-Sulfolactate => 3-Sulfopyruvate. (2R)-3-Sulfolactate + NAD+ <=> 3-Sulfopyruvate + NADH + H+ (R07136, EC 1.1.1.37). Catalysed by malate dehydrogenase: KGD83_21870.
D-Fructose 1,6-bisphosphate => D-Fructose 6-phosphate. D-Fructose 1,6-bisphosphate + H2O <=> D-Fructose 6-phosphate + Orthophosphate (R00762, EC 3.1.3.11). Catalysed by fructose-1,6-bisphosphatase II: glpX (KGD83_25235).
L-Serine => 5,10-Methylenetetrahydromethanopterin. L-Serine + 5,6,7,8-Tetrahydromethanopterin <=> 5,10-Methylenetetrahydromethanopterin + Glycine + H2O (R09099, EC 2.1.2.1). Catalysed by glycine hydroxymethyltransferase: KGD83_23665.
2-Phospho-D-glycerate <=> 3-Phospho-D-glycerate (R01518, EC 5.4.2.11, 5.4.2.12). Catalysed by 2,3-bisphosphoglycerate-dependent phosphoglycerate mutase: KGD83_03320; 2,3-bisphosphoglycerate-independent phosphoglycerate mutase: gpmI (KGD83_08785).
Phosphoenolpyruvate => Enolpyruvoyl-2-diphospho-5'-guanosine. Phosphoenolpyruvate + GTP <=> Enolpyruvoyl-2-diphospho-5'-guanosine + Diphosphate (R12646, EC 2.7.7.105). Catalysed by 2-phospho-L-lactate/phosphoenolpyruvate guanylyltransferase: cofC.
Enolpyruvoyl-2-diphospho-5'-guanosine + 7,8-Didemethyl-8-hydroxy-5-deazariboflavin => Dehydro coenzyme F420-0. Enolpyruvoyl-2-diphospho-5'-guanosine + 7,8-Didemethyl-8-hydroxy-5-deazariboflavin <=> GMP + Dehydro coenzyme F420-0 (R12648, EC 2.7.8.28). Catalysed by LPPG:FO 2-phospho-L-lactate transferase: KGD83_06375.
Dehydro coenzyme F420-0 => Coenzyme F420-0. Coenzyme F420-0 + FMN <=> Dehydro coenzyme F420-0 + Reduced FMN (R12720, EC 1.3.8.17). Catalysed by dehydro coenzyme F420 reductase / coenzyme F420-0:L-glutamate ligase / coenzyme F420-1:gamma-L-glutamate ligase: KGD83_06370.
Formate => CO2. Formate + NAD+ <=> H+ + CO2 + NADH (R00519, EC 1.17.1.9). Catalysed by formate dehydrogenase major subunit: KGD83_00705; formate dehydrogenase iron-sulfur subunit: KGD83_00700.
Formaldehyde => Formate. Formaldehyde + NAD+ + H2O <=> Formate + NADH + H+ (R00604, EC 1.2.1.46). Catalysed by glutathione-independent formaldehyde dehydrogenase: fdhA (KGD83_03500).
S-(Hydroxymethyl)glutathione => S-Formylglutathione. S-(Hydroxymethyl)glutathione + NAD+ <=> S-Formylglutathione + NADH + H+ (R06983, EC 1.1.1.284). Catalysed by S-(hydroxymethyl)glutathione dehydrogenase / alcohol dehydrogenase: KGD83_14320.

[Compounds on the reference map, across all species]
CO2; Pyruvate; Acetyl-CoA; Acetate; Oxaloacetate; Glycine; Glyoxylate; Formate; L-Serine; Formaldehyde; Phosphoenolpyruvate; L-Tyrosine; D-Fructose 6-phosphate; Tetrahydrofolate; Glycerone phosphate; D-Glyceraldehyde 3-phosphate; Methanol; 5,10-Methylenetetrahydrofolate; (S)-Malate; Hydroxypyruvate; Glycerone; 3-Phospho-D-glycerate; D-Ribulose 5-phosphate; Methylamine; Acetyl phosphate; D-Xylulose 5-phosphate; CO; D-Glycerate; 2-Oxoadipate; D-Fructose 1,6-bisphosphate; Tyramine; Dimethylamine; Trimethylamine; Sulfoacetaldehyde; 2-Phospho-D-glycerate; Methanofuran; Coenzyme F420; Formylmethanofuran; O-Phospho-L-serine; S-Formylglutathione; N-Methyl-L-glutamate; Reduced coenzyme F420; Trimethylamine N-oxide; 5,6,7,8-Tetrahydromethanopterin; 5-Formyl-5,6,7,8-tetrahydromethanopterin; Methane; 3-Phosphonooxypyruvate; Coenzyme M; 2-(Methylthio)ethanesulfonate; 5,10-Methenyltetrahydromethanopterin; L-Malyl-CoA; 5,10-Methylenetetrahydromethanopterin; 5-Methyl-5,6,7,8-tetrahydromethanopterin; Coenzyme B; 5-Amino-6-(1-D-ribitylamino)uracil; Coenzyme M 7-mercaptoheptanoylthreonine-phosphate heterodisulfide; 3-Sulfopyruvate; D-arabino-Hex-3-ulose 6-phosphate; (2R)-O-Phospho-3-sulfolactate; (2R)-3-Sulfolactate; S-(Hydroxymethyl)glutathione; (R)-(Homo)2-citrate; 2-Oxopimelate; 2-Oxosuberate; 7-Oxoheptanoic acid; 7-Mercaptoheptanoic acid; 7-Mercaptoheptanoylthreonine; (-)-threo-Iso(homo)2-citrate; (R)-(Homo)3-citrate; (-)-threo-Iso(homo)3-citrate; 5-Methyl-H4SPT; Tetrahydrosarcinapterin; Coenzyme F420-3; Coenzyme F420-1; Coenzyme F420-0; 7,8-Didemethyl-8-hydroxy-5-deazariboflavin; (2S)-Lactyl-2-diphospho-5'-guanosine; (2S)-2-Phospholactate; cis-(Homo)2-aconitate; cis-(Homo)3-aconitate; gamma-Glutamyltyramine; (5-Formylfuran-3-yl)methyl phosphate; [5-(Aminomethyl)furan-3-yl]methyl phosphate; [5-(Aminomethyl)furan-3-yl]methyl diphosphate; (4-{4-[2-(gamma-L-Glutamylamino)ethyl]phenoxymethyl}furan-2-yl)methanamine; 5-Amino-5-(4-hydroxybenzyl)-6-(D-ribitylimino)-5,6-dihydrouracil; Dehydro coenzyme F420-0; Enolpyruvoyl-2-diphospho-5'-guanosine

The pathway described above: Methane metabolism - Nocardiopsis akebiae
KEGG pathway nake00680
Class: Metabolism > Energy metabolism

Methane is metabolized principally by methanotrophs and methanogens in the global carbon cycle. Methanotrophs consume methane as the only source of carbon, while methanogens produce methane as a metabolic byproduct. Methylotrophs, which are microorganisms that can obtain energy for growth by oxidizing one-carbon compounds, such as methanol and methane, are situated between methanotrophs and methanogens. Methanogens can obtain energy for growth by converting a limited number of substrates to methane under anaerobic conditions. Three types of methanogenic pathways are known: CO2 to methane, methanol to methane, and acetate to methane. Methanogens use 2-mercaptoethanesulfonate (CoM; coenzyme M) as the terminal methyl carrier in methanogenesis and have four enzymes for CoM biosynthesis. Coenzyme B-Coenzyme M heterodisulfide reductase (Hdr), requiring for the final reaction steps of methanogenic pathway, is divided into two types: cytoplasmic HdrABC in most methanogens and membrane-bound HdrED in Methanosarcina species. In methanotrophs and methyltrophs methane is oxidized to form formaldehyde, which is at the diverging point for further oxidation to CO2 for energy source and assimilation for biosynthesis. There are three pathways that convert formaldehyde to C2 or C3 compounds: serine pathway, ribulose monophosphate pathway, and xylulose monophosphate pathway. The first two pathways are found in prokaryotes and the third is found in yeast. As a special case of methylotrophs, various amines can be used as carbon sources in trimethylamine metabolism.

[Modules complete in this genome]
Serine biosynthesis, glycerate-3P => serine (M00020)

[Related pathways]
Glycolysis / Gluconeogenesis; Pentose phosphate pathway; Glycine, serine and threonine metabolism; Lysine biosynthesis; Glyoxylate and dicarboxylate metabolism; Other carbon fixation pathways; Riboflavin metabolism; Folate biosynthesis; Nitrogen metabolism; Sulfur metabolism
